Coenzyme F0 biosynthesis in Gryllotalpicola protaetiae

Class: Cofactor biosynthesis. Proteins placed by automatic annotation (unreviewed entries).

Member: 7,8-didemethyl-8-hydroxy-5-deazariboflavin synthase (EC 4.3.1.32). Genes: cofG (D7I44_06910, A0A387BH01)
  5-amino-5-(4-hydroxybenzyl)-6-(D-ribitylimino)-5,6-dihydrouracil + S-adenosyl-L-methionine = 7,8-didemethyl-8-hydroxy-5-deazariboflavin + 5'-deoxyadenosine + L-methionine + NH4(+) + H(+) [RHEA:55204]
